One subsystem of Gut microbiome atlas model msp_0594, a genome-scale metabolic model of Phascolarctobacterium sp. CAG:266 (metagenomic species pangenome msp_0594): 13 reactions.
The model file names no subsystems; reactions are grouped by the subsystem or pathway that their identifiers have in BiGG, VMH, KEGG or MetaCyc, so a group may be only a fragment of its pathway.

- CTP + Phosphocholine <=> PPi + CDPcholine in the cytosol. CTP:choline-phosphate cytidylyltransferase (EC 2.7.7.15), no gene assigned.
- CTP + 1,2-diacyl-sn-glycerol 3-phosphate <=> PPi + CDP-diacylglycerol in the cytosol. CTP:phosphatidate cytidyltransferase (EC 2.7.7.41), no gene assigned.
- Glycerol-3-phosphate + CDP-diacylglycerol => CMP + Phosphatidylglycerophosphate in the cytosol. CDPdiacylglycerol:sn-glycerol-3-phosphate 3-phosphatidyltransferase (EC 2.7.8.5), no gene assigned.
- CDP-diacylglycerol + Phosphatidylglycerol => CMP + Cardiolipin in the cytosol. rxn06081 (EC 2.7.8.-), no gene assigned.
- H+ + ps_BS => CO2 + Phosphatidylethanolamine in the cytosol. Phsophatidyl-L-serine carboxy-lyase (EC 4.1.1.65), no gene assigned.
- H2O + Phosphatidylethanolamine => Carboxylic acid + H+ + L-1-Lysophosphatidylethanolamine in the cytosol. Phosphatidylethanolamine 1-acylhydrolase (EC 3.1.1.32), no gene assigned.
- S-Adenosyl-L-methionine + Phosphatidylethanolamine => S-Adenosyl-homocysteine + H+ + Phosphatidyl-N-methylethanolamine in the cytosol. S-Adenosyl-L-methionine:phosphatidylethanolamine N-methyltransferase (EC 2.1.1.17), no gene assigned.
- S-Adenosyl-homocysteine + H+ + Lecithin => S-Adenosyl-L-methionine + Phosphatidyl-N-dimethylethanolamine in the cytosol. S-Adenosyl-L-methionine:phosphatidyl-N-methylethanolamine (EC 2.1.1.71), no gene assigned.
- S-Adenosyl-L-methionine + Phosphatidyl-N-methylethanolamine <=> S-Adenosyl-homocysteine + Phosphatidyl-N-dimethylethanolamine in the cytosol. S-Adenosyl-L-methionine:phosphatidyl-N-methylethanolamine (EC 2.1.1.71), no gene assigned.
- NADH + H+ + Glycerone-phosphate => NAD + Glycerol-3-phosphate in the cytosol. sn-Glycerol-3-phosphate:NAD+ 2-oxidoreductase (EC 1.1.1.8, 1.1.1.94, 1.1.1.261), no gene assigned.
- FAD + Glycerol-3-phosphate <=> Glycerone-phosphate + FADH2 in the cytosol. sn-Glycerol-3-phosphate:(acceptor) 2-oxidoreductase (EC 1.1.99.5), no gene assigned.
- NADPH + H+ + Glycerone-phosphate => NADP + Glycerol-3-phosphate in the cytosol. sn-Glycerol-3-phosphate:NADP+ 2-oxidoreductase (EC 1.1.1.261, 1.1.1.94), no gene assigned.
- CTP + Glycerol-3-phosphate <=> PPi + CDPglycerol in the cytosol. CTP:sn-glycerol-3-phosphate cytidylyltransferase (EC 2.7.7.39), no gene assigned.

Subsystem: Glycerophospholipid metabolism